Pathway: RNA degradation - Tepidiforma bonchosmolovskayae
KEGG pathway tbh03018
Organism: Tepidiforma bonchosmolovskayae (Prokaryotes > Bacteria > Chloroflexota > Tepidiforma)
Derived from the reference map by orthology, which does not show that the pathway is active here.
Class: Genetic Information Processing > Folding, sorting and degradation

## Genes
* Tbon_00545: phosphopyruvate hydratase [K01689; EC 4.2.1.11]
* Tbon_08585: polyribonucleotide nucleotidyltransferase [K00962; EC 2.7.7.8]
* Tbon_08405: DEAD/DEAH box helicase [K05592; EC 5.6.2.7]
* Tbon_05170: RecQ family ATP-dependent DNA helicase [K03654; EC 5.6.2.4]
* Tbon_04615: transcription termination factor Rho [K03628]
* rny (Tbon_12740): ribonuclease Y [K18682; EC 3.1.-.-]
* Tbon_01830: ribonuclease J [K12574; EC 3.1.-.-]
* Tbon_12085: ATP-dependent 6-phosphofructokinase [K00850; EC 2.7.1.11]
* dnaK (Tbon_05590): molecular chaperone DnaK [K04043]
* groL (Tbon_05860): chaperonin GroEL [K04077; EC 5.6.1.7]
* groL (Tbon_08445): chaperonin GroEL [K04077; EC 5.6.1.7]
* ppk1 (Tbon_12965): polyphosphate kinase 1 [K00937; EC 2.7.4.1]
